Organism: Lolium perenne
Source: MapMan bin assignment (PLAZA 5.0)

Genes assigned to this bin (7):
V3.Lp_chr2_0G21634 V3.Lp_chr4_0G14814 V3.Lp_chr3_0G22454 V3.Lp_chr4_0G1024 V3.Lp_chr7_0.1G7086 V3.Lp_chr2_0G9218 V3.Lp_chr6_0G4506

MapMan bin: Multi-process regulation > Rop-GTPase regulatory system > ROP GTPase effector activities > GTPase effector (RIC)
Identifier: 27.4.5.2
Parent bin: Multi-process regulation > Rop-GTPase regulatory system > ROP GTPase effector activities
